# Vesicle trafficking > multi-pathway trafficking regulation > target membrane fusion > SNARE membrane fusion complexes > Qa-type SNARE components

Organism: Spirodela polyrhiza
Source: MapMan bin assignment (MapMan store resource 545)

Vesicle trafficking > multi-pathway trafficking regulation > target membrane fusion > SNARE membrane fusion complexes > Qa-type SNARE components > SYP1-group component (3):
spipo0g0047600 spipo4g0027300 spipo9g0044000

Vesicle trafficking > multi-pathway trafficking regulation > target membrane fusion > SNARE membrane fusion complexes > Qa-type SNARE components > SYP2-group component (3):
spipo0g0182300 spipo14g0037700 spipo18g0028000

Vesicle trafficking > multi-pathway trafficking regulation > target membrane fusion > SNARE membrane fusion complexes > Qa-type SNARE components > SYP3-group component (2):
spipo14g0004500, spipo21g0012500

Vesicle trafficking > multi-pathway trafficking regulation > target membrane fusion > SNARE membrane fusion complexes > Qa-type SNARE components > SYP4-group component (1):
spipo13g0019500

Vesicle trafficking > multi-pathway trafficking regulation > target membrane fusion > SNARE membrane fusion complexes > Qa-type SNARE components > SYP8-group component (1):
- spipo6g0007200

Identifier: 22.5.3.1.1
Parent bin: Vesicle trafficking > multi-pathway trafficking regulation > target membrane fusion > SNARE membrane fusion complexes
Child terms with annotated genes: Vesicle trafficking > multi-pathway trafficking regulation > target membrane fusion > SNARE membrane fusion complexes > Qa-type SNARE components > SYP1-group component (3); Vesicle trafficking > multi-pathway trafficking regulation > target membrane fusion > SNARE membrane fusion complexes > Qa-type SNARE components > SYP2-group component (3); Vesicle trafficking > multi-pathway trafficking regulation > target membrane fusion > SNARE membrane fusion complexes > Qa-type SNARE components > SYP3-group component (2); Vesicle trafficking > multi-pathway trafficking regulation > target membrane fusion > SNARE membrane fusion complexes > Qa-type SNARE components > SYP4-group component (1); Vesicle trafficking > multi-pathway trafficking regulation > target membrane fusion > SNARE membrane fusion complexes > Qa-type SNARE components > SYP8-group component (1)
